L-arginine biosynthesis in Tahibacter aquaticus

Class: Amino-acid biosynthesis. Proteins placed by automatic annotation (unreviewed entries).

Sub-pathway: N(2)-acetyl-L-ornithine from L-glutamate
Step 2 of 4: acetylglutamate kinase (EC 2.7.2.8). Genes: DFR29_11292 (A0A4R6YS29)
  N-acetyl-L-glutamate + ATP = N-acetyl-L-glutamyl 5-phosphate + ADP [RHEA:14629]
Step 3 of 4: N-acetyl-gamma-glutamyl-phosphate reductase (EC 1.2.1.38). Genes: argC (DFR29_11291, A0A4R6YRM9)
  N-acetyl-L-glutamate 5-semialdehyde + phosphate + NADP(+) = N-acetyl-L-glutamyl 5-phosphate + NADPH + H(+) [RHEA:21588]
Step 4 of 4: acetylornithine transaminase (EC 2.6.1.11). Genes: argD (DFR29_1138, A0A4R6YR19)
  N(2)-acetyl-L-ornithine + 2-oxoglutarate = N-acetyl-L-glutamate 5-semialdehyde + L-glutamate [RHEA:18049]

Sub-pathway: carbamoyl phosphate from bicarbonate
Step 1 of 1: carbamoyl-phosphate synthase (glutamine-hydrolyzing) (EC 6.3.5.5). Genes: carA (DFR29_12551, A0A4R6YK36)
  hydrogencarbonate + L-glutamine + 2 ATP + H2O = carbamoyl phosphate + L-glutamate + 2 ADP + phosphate + 2 H(+) [RHEA:18633]
  L-glutamine + H2O = L-glutamate + NH4(+) [RHEA:15889]
Step 1 of 1: carbamoyl-phosphate synthase (glutamine-hydrolyzing) (EC 6.3.5.5); carbamoyl-phosphate synthase (ammonia) (EC 6.3.4.16). Genes: carB (DFR29_12553, A0A4R6YK09)
  hydrogencarbonate + L-glutamine + 2 ATP + H2O = carbamoyl phosphate + L-glutamate + 2 ADP + phosphate + 2 H(+) [RHEA:18633]
  hydrogencarbonate + NH4(+) + 2 ATP = carbamoyl phosphate + 2 ADP + phosphate + 2 H(+) [RHEA:18029]

Sub-pathway: L-arginine from L-ornithine and carbamoyl phosphate
Step 3 of 3: argininosuccinate lyase (EC 4.3.2.1). Genes: argH (DFR29_11290, A0A4R6YRR1)
  2-(N(omega)-L-arginino)succinate = fumarate + L-arginine [RHEA:24020]

Not placed at a step:
Member: N-acetylornithine carbamoyltransferase (EC 2.1.3.9). Genes: argF' (DFR29_11295, A0A4R6YRM8)
  N(2)-acetyl-L-ornithine + carbamoyl phosphate = N(2)-acetyl-L-citrulline + phosphate + H(+) [RHEA:18609]
Member. Genes: argE' (DFR29_11293, A0A4R6YRR6)
  N(2)-acetyl-L-citrulline + H2O = L-citrulline + acetate [RHEA:61092]
Other members. Genes: DFR29_11294 (A0A4V3DLR3)
